Organism: Tabrizicola piscis K13M18, genome GCF_003940805.1 (Alphaproteobacteria); 7 of 11 orthologous groups of one pathway present.

- Cdd, Cytidine deaminase (COG0295; EC 3.5.4.5): EI545_RS07140 (WP_125324831.1, 130 aa)
  (1) cytidine + H2O + H(+) = uridine + NH4(+). (2) 2'-deoxycytidine + H2O + H(+) = 2'-deoxyuridine + NH4(+)
- SsnA, Cytosine deaminase (COG0402; EC 3.5.4.1): EI545_RS01515 (WP_125323824.1, 450 aa), EI545_RS03255 (WP_125324139.1, 422 aa), EI545_RS05090 (WP_125324470.1, 384 aa), EI545_RS05105 (WP_125324473.1, 489 aa), EI545_RS15205 (WP_125326255.1, 380 aa), EI545_RS15635 (WP_125326327.1, 446 aa), EI545_RS15650 (WP_125326330.1, 426 aa)
  cytosine + H2O + H(+) = uracil + NH4(+)
- Upp, Uracil phosphoribosyltransferase (COG0035; EC 2.4.2.9): EI545_RS07120 (WP_125324827.1, 210 aa)
  UMP + diphosphate = 5-phospho-alpha-D-ribose 1-diphosphate + uracil
- DeoA, Thymidine phosphorylase (COG0213; EC 2.4.2.4): EI545_RS07135 (WP_125324830.1, 436 aa)
  thymidine + phosphate = 2-deoxy-alpha-D-ribose 1-phosphate + thymine
- NrdA, Ribonucleotide reductase alpha subunit (COG0209; EC 1.17.4.1): EI545_RS13160 (WP_125325893.1, 762 aa), EI545_RS19665 (WP_125327057.1, 1232 aa)
  a 2'-deoxyribonucleoside 5'-diphosphate + [thioredoxin]-disulfide + H2O = a ribonucleoside 5'-diphosphate + [thioredoxin]-dithiol
- Tdk, Thymidine kinase (COG1435; EC 2.7.1.21): EI545_RS07100 (WP_125324823.1, 192 aa)
  thymidine + ATP = dTMP + ADP + H(+)
- URH1, Pyrimidine-specific ribonucleoside hydrolase (COG1957; EC 3.2.2.8): EI545_RS00820 (WP_125323700.1, 310 aa)
  a pyrimidine ribonucleoside + H2O = a pyrimidine nucleobase + D-ribose
Not found in this genome: PyrR (COG2065), Udk (COG0572), NrdB (COG0208), Udp (COG2820)

Pathway or system: Pyrimidine salvage.
